# Vesicle trafficking > Golgi-ER retrograde trafficking > Coat protein I (COPI) coatomer machinery > coat protein complex > subunit alpha

Organism: Phyllostachys edulis
Source: MapMan bin assignment (PLAZA 5.0)

Genes assigned to this bin (5):
- PH02Gene09917
- PH02Gene09918
- PH02Gene13903
- PH02Gene29575
- PH02Gene48521

Identifier: 22.2.1.1.1
Parent bin: Vesicle trafficking > Golgi-ER retrograde trafficking > Coat protein I (COPI) coatomer machinery > coat protein complex
